# Vancomycin resistance - Pediococcus pentosaceus ATCC 25745
KEGG pathway ppe01502
Organism: Pediococcus pentosaceus ATCC 25745 (Prokaryotes > Bacteria > Bacilli > Pediococcus)
Derived from the reference map by orthology, which does not show that the pathway is active here.
Class: Human Diseases > Drug resistance: antimicrobial

Vancomycin (VCM) is a glycopeptide antibiotic agent that inhibits the synthesis of peptidolgycan in the production of bacterial cell walls. It is active in most Gram-positive bacteria and acts by binding to the D-Ala-D-Ala C-terminus of pentapeptide, thus blocking the addition of subunits to the peptidoglycan backbone. The resistance to VCM was first described among enterococci in the late 1980s in Europe. Subsequently, vancomycin-resistant enteococci (VRE) have been observed in many countries. The genes encoding resistance are carried on plasmids that can tranfer themselves from cell to cell and on tranponsons that can jump from plamids to the chromosome. Up to now, at least six resistance operon types are characterized, namely VanA, VanB, VanC, VanD, VanE and VanG. The VanA and VanB operons are detected on plasmids or in the chromosome, whereas the rest are found in the chromosome. In addition, Streptomyces, which is non-pathogenic, non-glycopeptide-producing actinomycete, also shows high-level resistance to VCM. In Streptomyces, novel genes (vanK and vanJ) are characterized with no counterparts found in the resistance clusters of pathogenic bacteria. The expression of vancomycin resistance pathway is induced by the VanS-VanR two component system, and D-Ala-D-Lac or D-Ala-D-Ser dipsipeptides are formed in place of D-Ala-D-Ala dipeptide. Thus, VCM cannot bind to pentadepsipeptide[D-Lac] or pentadepsipeptide[D-Ser]. The D-Ala-D-Lac variation shows high levels of resistance to VCM, especially in VanA type, wheras the D-Ala-D-Ser variation shows low levels of resistance. The modified pepidoglycan can interact with cross-linking enzymes (PBPs), thus cell wall is successfully formed.

Genes:
  PEPE_1302: D-alanine--D-alanine ligase [K01921; EC 6.3.2.4]
  PEPE_1559: alanine racemase [K01775; EC 5.1.1.1]
  PEPE_1562: UDP-N-acetylmuramoyl-tripeptide--D-alanyl-D-alanine ligase [K01929; EC 6.3.2.10]
  PEPE_1188: Phospho-N-acetylmuramoyl-pentapeptide-transferase [K01000; EC 2.7.8.13]
  PEPE_1186: UDP-N-acetylglucosamine--N-acetylmuramyl-(pentapeptide) pyrophosphoryl-undecaprenol N-acetylglucosamine transferase [K02563; EC 2.4.1.227]
